One subsystem of 1944633.3 (emmamglass/ProbioticsAndWomensHealth), a genome-scale metabolic model of Ornithinibacillus massiliensis: 8 reactions and 4 genes.
The model file names no subsystems; reactions are grouped by the subsystem or pathway that their identifiers have in BiGG, VMH, KEGG or MetaCyc, so a group may be only a fragment of its pathway.
The model names genes by KEGG entries, such as cthe:Chro_5363. These are probably homologs, not this organism's own genes.

1. 5-fluoromuconolactone lactonohydrolase, EC 3.1.1.45
   5-Fluoromuconolactone + H2O <-> F- + 2 H+ + Maleylacetate  (cytosol)
   Genes: cthe:Chro_5363 or llu:AKJ09_01258

2. 4-fluoromuconolactone lactonohydrolase, EC 3.1.1.45
   4-Fluoromuconolactone + H2O <-> 2 H+ + F- + Maleylacetate  (cytosol)
   Genes: cthe:Chro_5363 or llu:AKJ09_01258

3. 4-fluoromuconolactone lyase (decyclizing), EC 5.5.1.1
   4-Fluoromuconolactone -> 3-Fluoro-cis,cis-muconate + H+  (cytosol)
   Genes: bfd:NCTC4823_00647

4. 4-fluorobenzoate,NADH:oxygen oxidoreductase (1,2-hydroxylating), EC 1.14.12.10
   4-Fluorobenzoate + NADH + O2 + H+ <-> 4-Fluorocyclohexadiene-cis,cis-1,2-diol-1-carboxylate + NAD  (cytosol)
   Genes: bcoh:BC6307_06760

5. 2-fluorobenzoate,NADH:oxygen oxidoreductase (1,2-hydroxylating), EC 1.14.12.10
   2-Fluorobenzoate + NADH + O2 + H+ <-> 2-Fluorocyclohexadiene-cis,cis-1,2-diol-1-carboxylate + NAD  (cytosol)
   Genes: bcoh:BC6307_06760

6. 3-fluorobenzoate,NADH:oxygen oxidoreductase (1,2-hydroxylating), EC 1.14.12.10
   3-Fluorobenzoate + NADH + O2 + H+ <-> 3-Fluorocyclohexadiene-cis,cis-1,2-diol-1-carboxylate + NAD  (cytosol)
   Genes: bcoh:BC6307_06760

7. 2-fluorobenzoate,NADH:oxygen oxidoreductase (1,2-hydroxylating), EC 1.14.12.10
   NADH + O2 + H+ + 2-Fluorobenzoate <-> 6-Fluorocyclohexadiene-cis,cis-1,2-diol-1-carboxylate + NAD  (cytosol)
   Genes: bcoh:BC6307_06760

8. 3-fluorobenzoate,NADH:oxygen oxidoreductase (1,2-hydroxylating), EC 1.14.12.10
   NADH + O2 + H+ + 3-Fluorobenzoate <-> 5-Fluorocyclohexadiene-cis,cis-1,2-diol-1-carboxylate + NAD  (cytosol)
   Genes: bcoh:BC6307_06760

Subsystem: Fluorobenzoate degradation